Organism: Citrus clementina
Source: MapMan bin assignment (PLAZA 5.0)

Glycinebetaine biosynthesis (2):
- LOC18048698 (betaine aldehyde dehydrogenase 1, chloroplastic)
- LOC18054992 (choline monooxygenase, chloroplastic)

MapMan bin: Secondary metabolism > betaines
Identifier: 9.3
Parent bin: Secondary metabolism
Child terms with annotated genes: Secondary metabolism > betaines > glycinebetaine biosynthesis (2)
